One subsystem of AGORA2 Streptococcus australis ATCC 700641, a genome-scale metabolic model of Streptococcus australis ATCC 700641, version 2.01: 6 reactions and 5 genes.

1. glutamate racemase, EC 5.1.1.3
   D-Glutamate ⇌ L-glutamate  (cytosol)
   Genes: 888833.3.166.peg

2. L-Alanine Transaminase, EC 2.6.1.2
   2-Oxoglutarate + L-alanine ⇌ L-glutamate + Pyruvate  (cytosol)
   Genes: 888833.3.1983.peg

3. Glutamine Synthetase, EC 6.3.1.2
   ATP + L-glutamate + Ammonium → ADP + L-glutamine + H+ + phosphate  (cytosol)
   Genes: 888833.3.1812_18.peg

4. Glutamate Decarboxylase, EC 4.1.1.15
   L-glutamate + H+ → 4-Aminobutanoate + CO2  (cytosol)
   Genes: g.3629.peg.1731

5. glutamate dehydrogenase (NADP), EC 1.4.1.4
   L-glutamate + H2O + NADP+ ⇌ 2-Oxoglutarate + H+ + NADPH + Ammonium  (cytosol)
   Genes: 888833.3.1914_8.peg

6. 1-pyrroline-5-carboxylate dehydrogenase, EC 1.5.1.12
   1-Pyrroline-5-carboxylate + 2 H2O + NAD+ → L-glutamate + H+ + NADH  (cytosol)

Subsystem: Glutamate metabolism